Peroxisome - Streptococcus parasuis
KEGG pathway spab04146
Organism: Streptococcus parasuis (Prokaryotes > Bacteria > Bacilli > Streptococcus)
The steps and any description are KEGG's general ones. This genome's genes are matched to them by orthology.
Class: Cellular Processes > Transport and catabolism

Genes
mvk (KQ224_08865): mevalonate kinase [K00869; EC 2.7.1.36]
icd (KQ224_10895): NADP-dependent isocitrate dehydrogenase [K00031; EC 1.1.1.42]
sodA (KQ224_03205): superoxide dismutase SodA [K04564; EC 1.15.1.1]
